Organism: Stutzerimonas kirkiae. Proteins placed by automatic annotation (unreviewed entries).

Sub-pathway: L-valine from pyruvate
Step 1 of 4: acetolactate synthase (EC 2.2.1.6). Genes: DNJ96_12035 (A0A4Q9R5N6), DNJ96_12030 (A0A4Q9R7D1)
  2 pyruvate + H(+) = (2S)-2-acetolactate + CO2 [RHEA:25249]
Step 2 of 4: ketol-acid reductoisomerase (NADP(+)) (EC 1.1.1.86); ketol-acid reductoisomerase [NAD(P)(+)] (EC 1.1.1.383). Genes: ilvC (DNJ96_12040, A0A4Q9R6W8)
  (2R)-2,3-dihydroxy-3-methylbutanoate + NADP(+) = (2S)-2-acetolactate + NADPH + H(+) [RHEA:22068]
  (2R,3R)-2,3-dihydroxy-3-methylpentanoate + NADP(+) = (S)-2-ethyl-2-hydroxy-3-oxobutanoate + NADPH + H(+) [RHEA:13493]
Step 3 of 4: dihydroxy-acid dehydratase (EC 4.2.1.9). Genes: ilvD (DNJ96_12705, A0A4Q9R638)
  (2R,3R)-2,3-dihydroxy-3-methylpentanoate = (S)-3-methyl-2-oxopentanoate + H2O [RHEA:27694]
  (2R)-2,3-dihydroxy-3-methylbutanoate = 3-methyl-2-oxobutanoate + H2O [RHEA:24809]
Step 4 of 4: branched-chain-amino-acid transaminase (EC 2.6.1.42). Genes: ilvE (DNJ96_11630, A0A4Q9R5C5)
  L-leucine + 2-oxoglutarate = 4-methyl-2-oxopentanoate + L-glutamate [RHEA:18321]
  L-isoleucine + 2-oxoglutarate = (S)-3-methyl-2-oxopentanoate + L-glutamate [RHEA:24801]
  L-valine + 2-oxoglutarate = 3-methyl-2-oxobutanoate + L-glutamate [RHEA:24813]

Pathway: L-valine biosynthesis (amino-acid biosynthesis) in Stutzerimonas kirkiae.
